A KEGG organism pathway
Organism: Pikeienuella piscinae (Prokaryotes > Bacteria > Alphaproteobacteria > Pikeienuella)
Projected from a reference pathway through KEGG orthologs, so not all of it need apply to this organism.

## Reactions
(3S,6R)-6-Isopropenyl-3-methyl-2-oxo-oxepanone => (5R)-6-Hydroxy-5-isopropenyl-2-methylhexanoate. (3S,6R)-6-Isopropenyl-3-methyl-2-oxo-oxepanone + H2O <=> (5R)-6-Hydroxy-5-isopropenyl-2-methylhexanoate (R06391, EC 3.1.1.83). Catalysed by epsilon-lactone hydrolase: G5B40_07355.
(4R,7R)-4-Isopropenyl-7-methyl-2-oxo-oxepanone => (3R)-6-Hydroxy-3-isopropenyl-heptanoate. (4R,7R)-4-Isopropenyl-7-methyl-2-oxo-oxepanone + H2O <=> (3R)-6-Hydroxy-3-isopropenyl-heptanoate (R06390, EC 3.1.1.83). Catalysed by epsilon-lactone hydrolase: G5B40_07355.
Perillyl aldehyde => Perillic acid. Perillyl aldehyde + H2O + NAD+ <=> Perillic acid + NADH + H+ (R06366, EC 1.2.1.3). Catalysed by aldehyde dehydrogenase (NAD+): G5B40_06735.
(3S,6S)-6-Isopropenyl-3-methyl-2-oxo-oxepanone => (5S)-6-Hydroxy-5-isopropenyl-2-methylhexanoate. (3S,6S)-6-Isopropenyl-3-methyl-2-oxo-oxepanone + H2O <=> (5S)-6-Hydroxy-5-isopropenyl-2-methylhexanoate (R06393, EC 3.1.1.83). Catalysed by epsilon-lactone hydrolase: G5B40_07355.
(4S,7R)-4-Isopropenyl-7-methyl-2-oxo-oxepanone => (3S)-6-Hydroxy-3-isopropenyl-heptanoate. (4S,7R)-4-Isopropenyl-7-methyl-2-oxo-oxepanone + H2O <=> (3S)-6-Hydroxy-3-isopropenyl-heptanoate (R06392, EC 3.1.1.83). Catalysed by epsilon-lactone hydrolase: G5B40_07355.

Name of this pathway: Limonene and pinene degradation - Pikeienuella piscinae
KEGG pathway hdh00903
Class: Metabolism > Metabolism of terpenoids and polyketides
